UDP-N-acetyl-alpha-D-glucosamine biosynthesis in Leucobacter komagatae

Class: Nucleotide-sugar biosynthesis. Proteins placed by automatic annotation (unreviewed entries).

Sub-pathway: UDP-N-acetyl-alpha-D-glucosamine from N-acetyl-alpha-D-glucosamine 1-phosphate
Step 1 of 1: UDP-N-acetylglucosamine diphosphorylase (EC 2.7.7.23); glucosamine-1-phosphate N-acetyltransferase (EC 2.3.1.157). Genes: glmU (SD72_11860, A0A0D0H4L0), glmU (FB468_1299, A0A542Y5E1)
  N-acetyl-alpha-D-glucosamine 1-phosphate + UTP + H(+) = UDP-N-acetyl-alpha-D-glucosamine + diphosphate [RHEA:13509]
  alpha-D-glucosamine 1-phosphate + acetyl-CoA = N-acetyl-alpha-D-glucosamine 1-phosphate + CoA + H(+) [RHEA:13725]
